AGORA2 Olsenella profusa F019501, a genome-scale metabolic model of Olsenella profusa F019501: subsystems with one or two reactions
Reactions are grouped by the subsystem they have in other AGORA2 strains.

Methane metabolism
- formaldehyde + D-ribulose 5-phosphate(2-) <=> D-arabino-6-Phospho-hex-3-ulose in the cytoplasm. D-arabino-3-Hexulose 6-phosphate formaldehyde-lyase (EC 4.1.2.43), encoded by g.207382.CDS.2471.

Beta-alanine metabolism
- 4-Aminobutanal + Water + Nicotinamide adenine dinucleotide => 4-Aminobutanoate + 2 proton + Nicotinamide adenine dinucleotide - reduced in the cytoplasm. Aminobutyraldehyde Dehydrogenase (EC 1.2.1.-, 1.2.1.19, 1.2.1.3), encoded by g.207382.CDS.1405.

Fatty acid oxidation
- acyl carrier protein + Acetyl-CoA <=> Acetyl-ACP + Coenzyme A in the cytoplasm. Acetyl Coenzyme A Acp Transacylase (EC 2.3.1.38), encoded by g.207382.CDS.1693 and g.207382.CDS.1027.
- acyl carrier protein + Malonyl-CoA <=> Coenzyme A + Malonyl-[acyl-carrier protein] in the cytoplasm. Malonyl Coenzyme A-Acp Transacylase (EC 2.3.1.85), encoded by g.207382.CDS.1754.

Others
- Choline => Acetaldehyde + trimethylamine in the cytoplasm. Choline-TMA lyase (EC 4.3.99.4), no gene assigned.

Benzoate degradation
- 2-Carboxy-2,5-dihydro-5-oxofuran-2-acetate + proton => 5-Oxo-4,5-dihydrofuran-2-acetate + Carbon dioxide in the cytoplasm. 4-carboxymuconolactone decarboxylase (EC 4.1.1.44), encoded by g.207382.CDS.1663.
- 5-Oxo-4,5-dihydrofuran-2-acetate + Water => 3-Oxoadipate + proton in the cytoplasm. 3-oxoadipate enol-lactone hydrolase (EC 3.1.1.24), encoded by g.207382.CDS.1732.

Nucleotide sugar metabolism
- dTTP + D-Glucose 1-phosphate + proton => dTDP-glucose(2-) + Diphosphate in the cytoplasm. Glucose-1-Phosphate Thymidylyltransferase (EC 2.7.7.24), encoded by g.207382.CDS.1389.
- dTDP-glucose(2-) => dTDP-4-dehydro-6-deoxy-alpha-D-glucose(2-) + Water in the cytoplasm. DTDPglucose 4, 6-Dehydratase (EC 4.2.1.46), encoded by g.207382.CDS.1673.

tRNA Charging
- ATP + L-glutamate + tRNA (Glu) => AMP + L-Glutamyl-tRNA(Glu) + Diphosphate in the cytoplasm. Glutamyl-tRNA synthetase (EC 6.1.1.17), encoded by g.207382.CDS.973.

Tetrahydrobiopterin metabolism
- GTP + Water => 7,8-dihydroneopterin 3-triphosphate(4-) + Formate + proton in the cytoplasm. GTP Cyclohydrolase I (EC 3.5.4.16), encoded by g.207382.CDS.28 or g.207382.CDS.233.

Inositol phosphate metabolism
- myo-inositol + Nicotinamide adenine dinucleotide => 2-Inosose + proton + Nicotinamide adenine dinucleotide - reduced in the cytoplasm. inositol 2 dehydrogenase (EC 1.1.1.18), encoded by g.207382.CDS.673.

Squalene and cholesterol synthesis
- ATP + (R)-mevalonate => (R)-5-phosphonatomevalonate(3-) + ADP + proton in the cytoplasm. Mevalonate Kinase (ATP) Cytosol, encoded by g.207382.CDS.263 or g.207382.CDS.1545.

O-glycan degradation
- GT1b + Water => N-acetylneuraminate + GD1b in the cytoplasm. Sialidase, Cytosol (Neu2), encoded by g.207382.CDS.2092 or g.207382.CDS.639 or g.207382.CDS.69 or g.207382.CDS.623 or g.207382.CDS.753 or g.207382.CDS.161.

Nitrogen metabolism
- 16 ATP + 8 Reduced ferredoxin + 16 Water + 2 Nitrogen => 16 ADP + 8 Oxidized ferredoxin + 2 Hydrogen + 12 proton + 4 Ammonium + 16 hydrogenphosphate in the cytoplasm. Nitrogenase (EC 1.19.6.1), encoded by g.207382.CDS.2342.

Oxidative phosphorylation
- Water + Diphosphate => proton + 2 hydrogenphosphate in the cytoplasm. Inorganic Diphosphatase (EC 3.6.1.1), encoded by g.207382.CDS.894.

Vitamin A metabolism
- Nicotinamide adenine dinucleotide + All-trans-Retinol <=> proton + Nicotinamide adenine dinucleotide - reduced + All-trans-Retinal in the cytoplasm. Retinol Dehydrogenase (All-Trans) (EC 1.1.1.1, 1.1.1.105), encoded by g.207382.CDS.735 or g.207382.CDS.1649 or g.207382.CDS.788 or g.207382.CDS.1917 or g.207382.CDS.1847.

Lipoate metabolism
- ATP + Lipoate <=> lipoyl-AMP(1-) + Diphosphate in the cytoplasm. RE1944 (EC 2.3.1.65), encoded by g.207382.CDS.2166.

Carbon fixation in photosynthetic organisms
- Water + Sedoheptulose 1,7-bisphosphate => hydrogenphosphate + Sedoheptulose 7-phosphate in the cytoplasm. Sedoheptulose 1,7-bisphosphate 1-phosphohydrolase, encoded by g.207382.CDS.1622.

Selenoamino acid metabolism
- ATP + Water + Selenide => AMP + hydrogenphosphate + Selenophosphate in the cytoplasm. Selenophosphate Synthase (EC 2.7.9.3), encoded by g.207382.CDS.1460.

ROS detoxification
- Hydrogen peroxide + Reduced thioredoxin => 2 Water + Oxidized thioredoxin in the cytoplasm. hydrogen peroxide reductase (thioredoxin) (EC 1.11.1.7), encoded by g.207382.CDS.1517 or g.207382.CDS.615.

Sulfur metabolism
- proton + Nicotinamide adenine dinucleotide phosphate - reduced + Oxidized thioredoxin <=> Nicotinamide adenine dinucleotide phosphate + Reduced thioredoxin in the cytoplasm. Thioredoxin reductase (EC 1.8.1.9), encoded by g.207382.CDS.2324 or g.207382.CDS.1670.
- 2 Reduced glutathione + thiosulfate(2-) <=> Oxidized glutathione + Hydrogen sulfide + Sulfite in the cytoplasm. Thiosulfate thiol sulfurtransferase, encoded by g.207382.CDS.1867 or g.207382.CDS.428 or g.207382.CDS.1528 or g.207382.CDS.1086.

Bile acid synthesis
- Nicotinamide adenine dinucleotide + 5beta-cholestane-3alpha,7alpha,26-triol <=> proton + Nicotinamide adenine dinucleotide - reduced + 3alpha,7alpha-dihydroxy-5beta-cholestan-26-al in the cytoplasm. Alcohol Dehydrogenase Bile Acid Biosynthesis, encoded by g.207382.CDS.1649 or g.207382.CDS.1917 or g.207382.CDS.788 or g.207382.CDS.1847 or g.207382.CDS.735.